Organism: Paenibacillus tianmuensis. Proteins placed by automatic annotation (unreviewed entries).

Sub-pathway: UMP from uracil
Step 1 of 1: uracil phosphoribosyltransferase (EC 2.4.2.9). Genes: upp (SAMN04487970_101736, A0A1G4RMK2)
  UMP + diphosphate = 5-phospho-alpha-D-ribose 1-diphosphate + uracil [RHEA:13017]

Pathway: UMP biosynthesis via salvage pathway (pyrimidine metabolism) in Paenibacillus tianmuensis.
